Lipoprotein biosynthesis (diacylglyceryl transfer) in Acetobacter lovaniensis

Class: Protein modification. Proteins placed by automatic annotation (unreviewed entries).

Member: phosphatidylglycerol--prolipoprotein diacylglyceryl transferase (EC 2.5.1.145). Genes: lgt (HNR55_001450, A0A841QFN0)
  L-cysteinyl-[prolipoprotein] + a 1,2-diacyl-sn-glycero-3-phospho-(1'-sn-glycerol) = an S-1,2-diacyl-sn-glyceryl-L-cysteinyl-[prolipoprotein] + sn-glycerol 1-phosphate + H(+) [RHEA:56712]
